Organism: Homo sapiens

Components:
AGFG2 (Arf-GAP domain and FG repeat-containing protein 2, UniProt O95081)
NAT2 (Arylamine N-acetyltransferase 2, UniProt P11245)
DNAH7 (Dynein axonemal heavy chain 7, UniProt Q8WXX0)
STARD7 (StAR-related lipid transfer protein 7, mitochondrial, UniProt Q9NQZ5)

hu.MAP: huMAP3_04080.1
Evidence: machine learning method evidence used in automatic assertion (ECO:0008004)

Complex: Predicted complex AGFG2-DNAH7-NAT2-STARD7
Complex Portal accession: CPX-24441